(R)-pantothenate biosynthesis in Micromonospora endophytica

Class: Cofactor biosynthesis. Proteins placed by automatic annotation (unreviewed entries).

Sub-pathway: (R)-pantoate from 3-methyl-2-oxobutanoate
Step 1 of 2: 3-methyl-2-oxobutanoate hydroxymethyltransferase (EC 2.1.2.11). Genes: panB (C1I93_03705, A0A2W2DSD1)
  (6R)-5,10-methylene-5,6,7,8-tetrahydrofolate + 3-methyl-2-oxobutanoate + H2O = 2-dehydropantoate + (6S)-5,6,7,8-tetrahydrofolate [RHEA:11824]

Sub-pathway: (R)-pantothenate from (R)-pantoate and beta-alanine
Step 1 of 1: pantoate--beta-alanine ligase (AMP-forming) (EC 6.3.2.1). Genes: panC (C1I93_29095, A0A2W2C9L3)
  (R)-pantoate + beta-alanine + ATP = (R)-pantothenate + AMP + diphosphate + H(+) [RHEA:10912]
